Pathway: Amino sugar and nucleotide sugar metabolism - Jeotgalibaca sp. PTS2502
KEGG pathway jep00520
Organism: Jeotgalibaca sp. PTS2502 (Prokaryotes > Bacteria > Bacilli > Jeotgalibaca)
The steps and any description are KEGG's general ones. This genome's genes are matched to them by orthology.
Class: Metabolism > Glycan biosynthesis and metabolism

[UDP-MurNAc biosynthesis, Fru-6P => UDP-MurNAc (module M00995, complete in this genome)]
1. D-Fructose 6-phosphate => D-Glucosamine 6-phosphate. L-Glutamine + D-Fructose 6-phosphate <=> L-Glutamate + D-Glucosamine 6-phosphate (R00768, EC 2.6.1.16). Catalysed by glutamine---fructose-6-phosphate transaminase (isomerizing): BW721_07680.
2. D-Glucosamine 6-phosphate <=> alpha-D-Glucosamine 1-phosphate. alpha-D-Glucosamine 1-phosphate <=> D-Glucosamine 6-phosphate (R02060, EC 5.4.2.10). Catalysed by phosphoglucosamine mutase: BW721_07695.
3. alpha-D-Glucosamine 1-phosphate => N-Acetyl-alpha-D-glucosamine 1-phosphate. Acetyl-CoA + alpha-D-Glucosamine 1-phosphate <=> CoA + N-Acetyl-alpha-D-glucosamine 1-phosphate (R05332, EC 2.3.1.157). Catalysed by bifunctional UDP-N-acetylglucosamine pyrophosphorylase / glucosamine-1-phosphate N-acetyltransferase: BW721_10815.
4. N-Acetyl-alpha-D-glucosamine 1-phosphate => UDP-N-acetyl-alpha-D-glucosamine. UTP + N-Acetyl-alpha-D-glucosamine 1-phosphate <=> Diphosphate + UDP-N-acetyl-alpha-D-glucosamine (R00416, EC 2.7.7.23). Catalysed by bifunctional UDP-N-acetylglucosamine pyrophosphorylase / glucosamine-1-phosphate N-acetyltransferase: BW721_10815.
5. UDP-N-acetyl-alpha-D-glucosamine => UDP-N-acetyl-3-(1-carboxyvinyl)-D-glucosamine. Phosphoenolpyruvate + UDP-N-acetyl-alpha-D-glucosamine <=> UDP-N-acetyl-3-(1-carboxyvinyl)-D-glucosamine + Orthophosphate (R00660, EC 2.5.1.7). Catalysed by UDP-N-acetylglucosamine 1-carboxyvinyltransferase: BW721_09595, BW721_01955.
6. UDP-N-acetyl-3-(1-carboxyvinyl)-D-glucosamine => UDP-N-acetylmuramate. UDP-N-acetylmuramate + NAD+ <=> UDP-N-acetyl-3-(1-carboxyvinyl)-D-glucosamine + NADH + H+ (R03191, EC 1.3.1.98). Catalysed by UDP-N-acetylmuramate dehydrogenase: BW721_00930. Alternatively: UDP-N-acetylmuramate + NADP+ <=> UDP-N-acetyl-3-(1-carboxyvinyl)-D-glucosamine + NADPH + H+ (R03192, EC 1.3.1.98). Catalysed by UDP-N-acetylmuramate dehydrogenase: BW721_00930.

[UDP-Glc biosynthesis, Glc => UDP-Glc (module M00549, complete in this genome)]
1. alpha-D-Glucose => alpha-D-Glucose 6-phosphate. ATP + alpha-D-Glucose <=> ADP + alpha-D-Glucose 6-phosphate (R01786, EC 2.7.1.2). Catalysed by glucokinase: BW721_04020.
2. alpha-D-Glucose 6-phosphate <=> D-Glucose 1-phosphate. D-Glucose 1-phosphate <=> alpha-D-Glucose 6-phosphate (R00959, EC 5.4.2.2). Catalysed by phosphoglucomutase: BW721_06790.
3. D-Glucose 1-phosphate <=> UDP-glucose. UTP + D-Glucose 1-phosphate <=> Diphosphate + UDP-glucose (R00289, EC 2.7.7.9). Catalysed by UTP--glucose-1-phosphate uridylyltransferase: BW721_05795, BW721_06810.

[UDP-Gal biosynthesis, Gal => UDP-Gal (module M00554, complete in this genome)]
1. alpha-D-Galactose => alpha-D-Galactose 1-phosphate. ATP + alpha-D-Galactose <=> ADP + alpha-D-Galactose 1-phosphate (R01092, EC 2.7.1.6). Catalysed by galactokinase: BW721_06145.
2. alpha-D-Galactose 1-phosphate <=> UDP-alpha-D-galactose. UDP-glucose + alpha-D-Galactose 1-phosphate <=> D-Glucose 1-phosphate + UDP-alpha-D-galactose (R00955, EC 2.7.7.12). Catalysed by UDPglucose--hexose-1-phosphate uridylyltransferase: BW721_06150, BW721_07045.

[UDP-GlcA/GalA biosynthesis, UDP-Glc => UDP-GlcA => UDP-GalA (module M00999, complete in this genome)]
1. UDP-glucose => UDP-glucuronate. UDP-glucose + H2O + 2 NAD+ <=> UDP-glucuronate + 2 NADH + 2 H+ (R00286, EC 1.1.1.22). Catalysed by UDPglucose 6-dehydrogenase: BW721_05790.
2. UDP-glucuronate <=> UDP-D-galacturonate (R01385, EC 5.1.3.6). Catalysed by UDP-glucuronate 4-epimerase: BW721_05845.

[Further reactions]
* D-Fructose 6-phosphate <=> D-Mannose 6-phosphate. D-Mannose 6-phosphate <=> D-Fructose 6-phosphate (R00772, EC 5.3.1.8). Catalysed by mannose-6-phosphate isomerase: BW721_08605.
* UDP-glucose <=> UDP-alpha-D-galactose (R00291, EC 5.1.3.2). Catalysed by UDP-glucose 4-epimerase: BW721_05800.
* D-Glucosamine 6-phosphate => D-Fructose 6-phosphate. D-Glucosamine 6-phosphate + H2O <=> D-Fructose 6-phosphate + Ammonia (R00765, EC 3.5.99.6). Catalysed by glucosamine-6-phosphate deaminase: BW721_06270.
* N-Acetyl-D-mannosamine 6-phosphate <=> N-Acetyl-D-glucosamine 6-phosphate. N-Acetyl-D-glucosamine 6-phosphate <=> N-Acetyl-D-mannosamine 6-phosphate (R02087, EC 5.1.3.9). Catalysed by N-acylglucosamine-6-phosphate 2-epimerase: BW721_10015.
* N-Acetyl-D-glucosamine 6-phosphate => D-Glucosamine 6-phosphate. N-Acetyl-D-glucosamine 6-phosphate + H2O <=> D-Glucosamine 6-phosphate + Acetate (R02059, EC 3.5.1.25). Catalysed by N-acetylglucosamine-6-phosphate deacetylase: BW721_06125.
* N-Acetyl-D-glucosamine => N-Acetyl-D-glucosamine 6-phosphate. Protein N(pi)-phospho-L-histidine + N-Acetyl-D-glucosamine <=> Protein histidine + N-Acetyl-D-glucosamine 6-phosphate (R05199, EC 2.7.1.193). Catalysed by sugar PTS system EIIA component: BW721_01830.
* Chitobiose => N-Acetyl-D-glucosamine. Chitobiose + H2O <=> 2 N-Acetyl-D-glucosamine (R00022, EC 3.2.1.52). Catalysed by beta-N-acetylhexosaminidase: BW721_08770.
* N-Acetylmuramate => N-Acetylmuramic acid 6-phosphate. N-Acetylmuramate + Protein N(pi)-phospho-L-histidine <=> N-Acetylmuramic acid 6-phosphate + Protein histidine (R08559, EC 2.7.1.192). Catalysed by sugar PTS system EIIA component: BW721_01830.
* alpha-D-Glucose 6-phosphate <=> beta-D-Fructose 6-phosphate (R02740, EC 5.3.1.9). Catalysed by glucose-6-phosphate isomerase: pgi (BW721_02400).
* alpha-D-Glucose 6-phosphate <=> D-Fructose 6-phosphate (R13199, EC 5.3.1.9). Catalysed by glucose-6-phosphate isomerase: pgi.
* D-Glucose 1-phosphate <=> ADP-glucose. ATP + D-Glucose 1-phosphate <=> Diphosphate + ADP-glucose (R00948, EC 2.7.7.27). Catalysed by glucose-1-phosphate adenylyltransferase: BW721_01745, BW721_01750.
* D-Mannose => D-Mannose 6-phosphate. Protein N(pi)-phospho-L-histidine + D-Mannose <=> Protein histidine + D-Mannose 6-phosphate (R02630, EC 2.7.1.191). Catalysed by mannose PTS system EIIA component: BW721_06120; mannose PTS system EIIAB component: BW721_00015, BW721_00020; mannose PTS system EIIC component: BW721_00025; mannose PTS system EIID component: BW721_00030.
* 1-Phospho-alpha-D-galacturonate => D-Galacturonate. ATP + D-Galacturonate <=> ADP + 1-Phospho-alpha-D-galacturonate (R01980, EC 2.7.1.44). Catalysed by galacturonokinase: BW721_05820.
* D-Fructose => D-Fructose 6-phosphate. ATP + D-Fructose <=> ADP + D-Fructose 6-phosphate (R00760, EC 2.7.1.4). Catalysed by fructokinase: BW721_08600, BW721_09825, BW721_09900.
* D-Glucose => alpha-D-Glucose 6-phosphate. Protein N(pi)-phospho-L-histidine + D-Glucose <=> Protein histidine + alpha-D-Glucose 6-phosphate (R02738, EC 2.7.1.199). Catalysed by sugar PTS system EIIA component: BW721_01830; glucose PTS system EIICB or EIICBA component: BW721_10010; glucose PTS system EIICBA or EIICB component: BW721_10330.

[Other genes on the map]
* BW721_05900: UDP-glucose 4-epimerase [K15894; EC 4.2.1.115]
* BW721_08305: hypothetical protein [K15897; EC 3.6.1.57]
* BW721_08310: pseudaminic acid synthase [K15898; EC 2.5.1.97]

[Modules complete in this genome]
* UDP-Glc biosynthesis, Glc => UDP-Glc (M00549)
* UDP-Gal biosynthesis, Gal => UDP-Gal (M00554)
* UDP-GlcNAc biosynthesis, prokaryotes, Fru-6P => UDP-GlcNAc (M00909)
* UDP-MurNAc biosynthesis, Fru-6P => UDP-MurNAc (M00995)
* UDP-GlcA/GalA biosynthesis, UDP-Glc => UDP-GlcA => UDP-GalA (M00999)
